Organism: Glutamicibacter mishrai. Proteins placed by automatic annotation (unreviewed entries).

Sub-pathway: dUMP from dCTP
Step 1 of 1: dCTP deaminase (dUMP-forming) (EC 3.5.4.30). Genes: dcd (D3791_04065, A0A6H0SG54)
  dCTP + 2 H2O = dUMP + NH4(+) + diphosphate [RHEA:19205]

Sub-pathway: dUMP from dCTP (dUTP route)
Step 2 of 2: dUTP diphosphatase (EC 3.6.1.23). Genes: dut (D3791_01460, A0A6H0SFH1)
  dUTP + H2O = dUMP + diphosphate + H(+) [RHEA:10248]

Pathway: dUMP biosynthesis (pyrimidine metabolism) in Glutamicibacter mishrai.
